Pathway: Vitamin B6 metabolism - Crocodylus porosus (Australian saltwater crocodile)
KEGG pathway cpoo00750
Organism: Crocodylus porosus (Australian saltwater crocodile) (Eukaryotes > Animals > Reptiles > Crocodylia)
Projected from a reference pathway through KEGG orthologs, so not all of it need apply to this organism.
Class: Metabolism > Metabolism of cofactors and vitamins

## Reactions
- 2-Oxo-3-hydroxy-4-phosphobutanoate <=> O-Phospho-4-hydroxy-L-threonine. O-Phospho-4-hydroxy-L-threonine + 2-Oxoglutarate <=> 2-Oxo-3-hydroxy-4-phosphobutanoate + L-Glutamate (R05085, EC 2.6.1.52). Catalysed by phosphoserine aminotransferase: PSAT1 (109323618).
- Pyridoxine phosphate => Pyridoxal phosphate. Pyridoxine phosphate + Oxygen <=> Hydrogen peroxide + Pyridoxal phosphate (R00278, EC 1.4.3.5). Catalysed by pyridoxamine 5'-phosphate oxidase: PNPO (109318895).
- Pyridoxal => Pyridoxal phosphate. ATP + Pyridoxal <=> ADP + Pyridoxal phosphate (R00174, EC 2.7.1.35). Catalysed by pyridoxine kinase: PDXK (109305875).
- Pyridoxal phosphate => Pyridoxal. Pyridoxal phosphate + H2O <=> Pyridoxal + Orthophosphate (R00173, EC 3.1.3.74). Catalysed by pyridoxal phosphatase: PDXP (109316647); pyridoxal phosphate phosphatase PHOSPHO2: PHOSPHO2 (109323043).
- Pyridoxal => 4-Pyridoxate. Pyridoxal + Oxygen + H2O <=> 4-Pyridoxate + Hydrogen peroxide (R01709, EC 1.2.3.1). Catalysed by aldehyde oxidase: 109322697, 109322746, 109322941.
- Pyridoxine <=> Pyridoxal. Pyridoxine + Oxygen <=> Pyridoxal + Hydrogen peroxide (R01711, EC 1.4.3.5). Catalysed by pyridoxamine 5'-phosphate oxidase: PNPO.
- Pyridoxine => Pyridoxine phosphate. ATP + Pyridoxine <=> ADP + Pyridoxine phosphate (R01909, EC 2.7.1.35). Catalysed by pyridoxine kinase: PDXK.
- Pyridoxine phosphate => Pyridoxine. Pyridoxine + Orthophosphate <=> Pyridoxine phosphate + H2O (R01911, EC 3.1.3.74). Catalysed by pyridoxal phosphatase: PDXP; pyridoxal phosphate phosphatase PHOSPHO2: PHOSPHO2.
- Pyridoxamine phosphate => Pyridoxal phosphate. Pyridoxamine phosphate + H2O + Oxygen <=> Pyridoxal phosphate + Ammonia + Hydrogen peroxide (R00277, EC 1.4.3.5). Catalysed by pyridoxamine 5'-phosphate oxidase: PNPO.
- Pyridoxamine <=> Pyridoxal. Pyridoxamine + H2O + Oxygen <=> Pyridoxal + Ammonia + Hydrogen peroxide (R01710, EC 1.4.3.5). Catalysed by pyridoxamine 5'-phosphate oxidase: PNPO.
- Pyridoxamine => Pyridoxamine phosphate. ATP + Pyridoxamine <=> ADP + Pyridoxamine phosphate (R02493, EC 2.7.1.35). Catalysed by pyridoxine kinase: PDXK.
- Pyridoxamine phosphate => Pyridoxamine. Pyridoxamine + Orthophosphate <=> Pyridoxamine phosphate + H2O (R02494, EC 3.1.3.74). Catalysed by pyridoxal phosphatase: PDXP; pyridoxal phosphate phosphatase PHOSPHO2: PHOSPHO2.

## Compounds on the reference map, across all species
Pyridoxal phosphate; L-Glutamine; D-Ribose 5-phosphate; D-Glyceraldehyde 3-phosphate; Succinate semialdehyde; Pyridoxal; Glycolaldehyde; D-Erythrose 4-phosphate; Pyridoxine; Pyridoxamine; Pyridoxine phosphate; Pyridoxamine phosphate; 4-Pyridoxate; 4-Pyridoxolactone; 2-(Acetamidomethylene)succinate; 3-Hydroxy-2-methylpyridine-5-carboxylate; 4-Phospho-D-erythronate; 2-(Hydroxymethyl)-4-oxobutanoate; 3-Hydroxy-2-methylpyridine-4,5-dicarboxylate; 2-(Hydroxymethyl)-3-(acetamidomethylene)succinate; 3-Hydroxy-4-hydroxymethyl-2-methylpyridine-5-carboxylate; 2-Methyl-3-hydroxy-5-formylpyridine-4-carboxylate; Isopyridoxal; 5-Pyridoxolactone; 2-Oxo-3-hydroxy-4-phosphobutanoate; O-Phospho-4-hydroxy-L-threonine; 4-Hydroxy-L-threonine; 2-Amino-3-oxo-4-phosphonooxybutyrate; 3-Amino-2-oxopropyl phosphate

## Related pathways
- Glycolysis / Gluconeogenesis; Pentose phosphate pathway; Glyoxylate and dicarboxylate metabolism; Butanoate metabolism; Thiamine metabolism
